Carbohydrate-active enzymes of one genome, by CAZy family (locus or protein name [GenBank protein]).
Glycoside Hydrolases (GH) in 52 proteins; GlycosylTransferases (GT) in 18 proteins; Carbohydrate Esterases (CE) in 1 proteins; Carbohydrate-Binding Modules (CBM) in 11 proteins

GH2 (3): GN236_03130 (fragment) [QGV03808.1]; GN236_01860 [QGV02434.1]; GN236_03640 [QGV02744.1]
GH3 (3): GN236_09575 [QGV03737.1]; GN236_07380 [QGV03374.1]; GN236_03370 [QGV02700.1]
GH13 (8): GN236_00615 (fragment) [QGV02227.1]; GN236_00570 [QGV02218.1]; GN236_04070 [QGV02815.1]; GN236_00620 (fragment) [QGV02228.1]; GN236_00600 [QGV02224.1]; GN236_08600 (fragment) [QGV03587.1]; GN236_01280 [QGV02336.1]; GN236_09405 [QGV03709.1]
GH20 (1): GN236_06840 [QGV03282.1]
GH25+CBM50 (1): GN236_01550 [QGV02382.1]
GH30 (1): GN236_07385 (fragment) [QGV03375.1]
GH31 (3): GN236_06830 [QGV03281.1]; GN236_00540 (fragment) [QGV02215.1]; GN236_00635 [QGV02231.1]
GH32 (2): GN236_06590 [QGV03239.1]; GN236_02420 [QGV02527.1]
GH36 (1): GN236_09435 [QGV03715.1]
GH42 (4): GN236_09135 [QGV03674.1]; GN236_03655 (fragment) [QGV03819.1]; GN236_02205 [QGV02494.1]; GN236_02650 [QGV02570.1]
GH43 (4): GN236_09110 [QGV03669.1]; GN236_01095 [QGV02308.1]; GN236_09245 [QGV03689.1]; GN236_09295 [QGV03696.1]
GH43+CBM22+CBM91 (1): GN236_08585 [QGV03585.1]
GH51 (2): GN236_08160 [QGV03509.1]; GN236_00530 [QGV02213.1]
GH53+CBM61 (1): GN236_02215 [QGV02496.1]
GH65 (1): GN236_01845 [QGV02431.1]
GH77 (2): GN236_08360 (MalQ) [QGV03547.1]; GN236_00610 (MalQ) [QGV02226.1]
GH101+CBM32 (1): GN236_00900 [QGV02274.1]
GH112 (1): GN236_08015 (GnpA) [QGV03484.1]
GH121 (1): GN236_01090 [QGV02307.1]
GH127 (2): GN236_09155 [QGV03677.1]; GN236_01085 (Hypba1) [QGV02306.1]
GH129 (1): GN236_04500 [QGV02891.1]
GH136 (1): GN236_07395 [QGV03377.1]
GH184 (1): GN236_04140 [QGV02829.1]
GHnc (2): GN236_05590 [QGV03070.1]; GN236_02305 [QGV02506.1]
GT2 (8): GN236_09010 [QGV03653.1]; GN236_06905 [QGV03293.1]; GN236_09530 [QGV03913.1]; GN236_09035 [QGV03658.1]; GN236_07830 [QGV03452.1]; GN236_08920 [QGV03642.1]; GN236_07820 [QGV03450.1]; GN236_01005 [QGV02292.1]
GT4 (3): GN236_04510 (GlgA) [QGV02893.1]; GN236_08990 [QGV03649.1]; GN236_02985 [QGV02628.1]
GT28 (1): GN236_06270 [QGV03184.1]
GT35 (1): GN236_00265 (GlgP) [QGV02171.1]
GT51 (2): GN236_00800 [QGV02259.1]; GN236_02365 [QGV02517.1]
GT119 (2): GN236_06275 (FtsW) [QGV03185.1]; GN236_00315 [QGV02181.1]
GTnc (1): GN236_03475 [QGV02716.1]
CE9 (1): GN236_06200 [QGV03171.1]
CBM22+GH43+CBM6 (1): GN236_08590 [QGV03586.1]
CBM48+GH13 (3): GN236_03515 (GlgB) [QGV02723.1]; GN236_08345 (GlgX) [QGV03544.1]; GN236_03615 (GlgX) [QGV02740.1]
CBM50 (1): GN236_06335 [QGV03196.1]

This is Bifidobacterium longum JSRL02.